Organism: Marchantia polymorpha
Source: MapMan bin assignment (PLAZA 5.0)

Peptide chain release factor (2):
Mapoly0052s0112 Mapoly0086s0032

Peptide chain release factor (2):
Mapoly0009s0190, Mapoly0011s0200

Ribosome recycling factor (2):
Mapoly0032s0090, Mapoly0029s0063

MapMan bin: Protein biosynthesis > organelle machinery > translation termination
Identifier: 17.7.5
Parent bin: Protein biosynthesis > organelle machinery
Child terms with annotated genes: Protein biosynthesis > organelle machinery > translation termination > peptide chain release factor (PrfA) (2); Protein biosynthesis > organelle machinery > translation termination > peptide chain release factor (PrfB) (2); Protein biosynthesis > organelle machinery > translation termination > ribosome recycling factor (RRF) (2)
